Pathway: Biosynthesis of various plant secondary metabolites - Thiorhodovibrio litoralis
KEGG pathway tlr00999
Organism: Thiorhodovibrio litoralis (Prokaryotes > Bacteria > other Gammaproteobacteria > Thiorhodovibrio)
Genes are placed on KEGG's reference pathway by orthology. The organism may not use every step.
Class: Metabolism > Biosynthesis of other secondary metabolites

Reactions
* L-Methionine => S-Adenosyl-L-methionine. Orthophosphate + Diphosphate + S-Adenosyl-L-methionine <=> ATP + L-Methionine + H2O (R00177, EC 2.5.1.6). Catalysed by S-adenosylmethionine synthetase: metK (Thiosp_00928).
* 3-Dehydroshikimate => 3,5-Dehydroshikimate. 3-Dehydroshikimate + NADP+ <=> 3,5-Dehydroshikimate + NADPH + H+ (R12885, EC 1.1.1.25). Catalysed by shikimate dehydrogenase: aroE (Thiosp_02789).
